Organism: Beta vulgaris subsp. vulgaris
Source: MapMan bin assignment (MapMan store resource 534)

Cytosolic pyrophosphatase (4):
bv7_162540_cfhs, bv6_129080_jdpk, bv5_104310_ixam, bv1_001920_wzqf

Plastidial pyrophosphatase (1):
bv1_011940_pegs

Proton-translocating pyrophosphatase (2):
bv8_193170_cnng, bv9_219460_zhcs

MapMan bin: Multi-process regulation > pyrophosphate homeostasis
Identifier: 27.7
Parent bin: Multi-process regulation
Child terms with annotated genes: Multi-process regulation > pyrophosphate homeostasis > cytosolic pyrophosphatase (4); Multi-process regulation > pyrophosphate homeostasis > plastidial pyrophosphatase (1); Multi-process regulation > pyrophosphate homeostasis > proton-translocating pyrophosphatase (VHP1) (2)
